EMBL GEMs Caulobacter henricii CB4: Carbohydrates and related molecules
Organism: Caulobacter henricii CB4
6 reactions and 3 genes.
The model file names no subsystems; reactions are grouped by the subsystem or pathway that their identifiers have in BiGG, VMH, KEGG or MetaCyc, so a group may be only a fragment of its pathway.

1. FORAMD, EC 3.5.1.49
   H2O + Formamide -> Formate + Ammonium  (cytosol)
   Genes: WP_062144821.1

2. Glyoxalate carboligase, EC 4.1.1.47
   2 Glyoxylate + H+ -> CO2 + 2 Hydroxy 3 oxopropanoate  (cytosol)

3. 2 hydroxy 3 oxopropionate reductase  NAD, EC 1.1.1, 1.1.1.60
   (R)-Glycerate + Nicotinamide adenine dinucleotide <-> H+ + Nicotinamide adenine dinucleotide - reduced + 2 Hydroxy 3 oxopropanoate  (cytosol)
   Genes: WP_084745902.1

4. Inositol catabolic reactions  lumped
   ATP + 2-Inosose -> ADP + Dihydroxyacetone phosphate + 2 H+ + Malonate semialdehyde  (cytosol)

5. Methyl cis aconitase
   2-Methylcitrate <-> Methylisocitrate  (cytosol)

6. Maltodextrin glucosidase  dextrin
   2 H2O + Dextrin -> 2 D-Glucose  (cytosol)
   Genes: WP_062145458.1

Genes: WP_062144821.1, WP_084745902.1, WP_062145458.1